Organism: Syntrophomonas zehnderi OL-4. Proteins placed by automatic annotation (unreviewed entries).

Sub-pathway: L-methionine from S-methyl-5-thio-alpha-D-ribose 1-phosphate
Step 1 of 6: S-methyl-5-thioribose-1-phosphate isomerase (EC 5.3.1.23). Genes: mtnA (2513, A0A0E4GCT2)
  5-(methylsulfanyl)-alpha-D-ribose 1-phosphate = 5-(methylsulfanyl)-D-ribulose 1-phosphate [RHEA:19989]

Pathway: L-methionine biosynthesis via salvage pathway (amino-acid biosynthesis) in Syntrophomonas zehnderi OL-4.
